GMP biosynthesis in Pseudoalteromonas luteoviolacea DSM 6061

Class: Purine metabolism. Proteins placed by automatic annotation (unreviewed entries).

Sub-pathway: GMP from XMP (L-Gln route)
Step 1 of 1: GMP synthase (glutamine-hydrolyzing) (EC 6.3.5.2). Genes: guaA (N475_14355, A0A166X4I3)
  XMP + L-glutamine + ATP + H2O = GMP + L-glutamate + AMP + diphosphate + 2 H(+) [RHEA:11680]
